One subsystem of EMBL GEMs Methylomonas denitrificans FJG1, a genome-scale metabolic model of Methylomonas denitrificans FJG1: 4 reactions and 1 gene.
The model file names no subsystems; reactions are grouped by the subsystem or pathway that their identifiers have in BiGG, VMH, KEGG or MetaCyc, so a group may be only a fragment of its pathway.

1. Benzoylsuccinyl-CoA thiolase
   Coenzyme A + 4 H+ + O-Succinylbenzoyl-CoA <-> Succinyl-CoA + Benzoyl-CoA  (cytosol)

2. Succinyl:benzoate CoA transferase
   4 H+ + Succinyl-CoA + Benzoate <-> Succinate + Benzoyl-CoA  (cytosol)

3. Benzaldehyde dehydrogenase, EC 1.2.1.29
   H2O + Nicotinamide adenine dinucleotide + Benzaldehyde -> 2 H+ + Nicotinamide adenine dinucleotide - reduced + Benzoate  (cytosol)
   Genes: WP_036272035.1

4. VNDH 2, EC 1.2.1.64
   H2O + Nicotinamide adenine dinucleotide + 4-Hydroxybenzaldehyde -> 4-Hydroxybenzoate + 2 H+ + Nicotinamide adenine dinucleotide - reduced  (cytosol)
   Genes: WP_036272035.1

Subsystem: Aromatic Compound degradation